Propanoate metabolism - Keratinibaculum paraultunense
KEGG pathway kpar00640
Organism: Keratinibaculum paraultunense (Prokaryotes > Bacteria > other Bacillota > Keratinibaculum)
Derived from the reference map by orthology, which does not show that the pathway is active here.
Class: Metabolism > Carbohydrate metabolism

Propanoyl-CoA metabolism, propanoyl-CoA => succinyl-CoA (module M00741, partly present)
(1) Propanoyl-CoA => (S)-Methylmalonyl-CoA. Reaction R01859. No gene is listed for this step.
(2) (S)-Methylmalonyl-CoA <=> (R)-Methylmalonyl-CoA. (R)-Methylmalonyl-CoA <=> (S)-Methylmalonyl-CoA (R02765, EC 5.1.99.1). Catalysed by methylmalonyl-CoA/ethylmalonyl-CoA epimerase: mce (JL105_09830).
(3) (R)-Methylmalonyl-CoA <=> Succinyl-CoA (R00833, EC 5.4.99.2). Catalysed by methylmalonyl-CoA mutase, N-terminal domain: JL105_09845; methylmalonyl-CoA mutase, C-terminal domain: JL105_09840.

Further reactions
  Propanoyl-CoA <=> Propenoyl-CoA. Electron-transferring flavoprotein + Propanoyl-CoA <=> Reduced electron-transferring flavoprotein + Propenoyl-CoA (R04432, EC 1.3.8.1). Catalysed by butyryl-CoA dehydrogenase: JL105_01865.
  Propanoyl phosphate <=> Propanoyl-CoA. Propanoyl-CoA + Orthophosphate <=> Propanoyl phosphate + CoA (R00921, EC 2.3.1.8). Catalysed by putative phosphotransacetylase: JL105_04260.
  Enzyme N6-(dihydrolipoyl)lysine => Enzyme N6-(lipoyl)lysine. Enzyme N6-(dihydrolipoyl)lysine + NAD+ <=> Enzyme N6-(lipoyl)lysine + NADH + H+ (R07618, EC 1.8.1.4). Catalysed by dihydrolipoyl dehydrogenase: lpdA (JL105_09305).
  Propanoate <=> Propanoyl phosphate. ATP + Propanoate <=> ADP + Propanoyl phosphate (R01353, EC 2.7.2.1). Catalysed by acetate kinase: JL105_05595.
  Hydroxyacetone => Propane-1,2-diol. Propane-1,2-diol + NAD+ <=> Hydroxyacetone + NADH + H+ (R10717, EC 1.1.1.6). Catalysed by glycerol dehydrogenase: JL105_08920.
  (S)-Lactaldehyde <=> Methylglyoxal. (S)-Lactaldehyde + NAD+ <=> Methylglyoxal + NADH + H+ (R10715, EC 1.1.1.6). Catalysed by glycerol dehydrogenase: JL105_08920.
